Organism: Chara braunii
Source: MapMan bin assignment (PLAZA 5.0)

Genes assigned to this bin (1):
- CBR_g19774

MapMan bin: RNA processing > RNA surveillance > mRNA deadenylation-dependent decay > mRNA decapping complex > regulatory component DCP1
Identifier: 16.4.2.2.1
Parent bin: RNA processing > RNA surveillance > mRNA deadenylation-dependent decay > mRNA decapping complex
